FMN biosynthesis in Roseomonas mucosa

Class: Cofactor biosynthesis. Proteins placed by automatic annotation (unreviewed entries).

Sub-pathway: FMN from riboflavin (ATP route)
Step 1 of 1: riboflavin kinase (EC 2.7.1.26); FAD synthase (EC 2.7.7.2). Genes: APZ41_021335 (A0A1S8D0M7)
  riboflavin + ATP = FMN + ADP + H(+) [RHEA:14357]
  FMN + ATP + H(+) = FAD + diphosphate [RHEA:17237]
